One subsystem of EMBL GEMs Carnobacterium jeotgali MS3, a genome-scale metabolic model of Carnobacterium jeotgali MS3: 10 reactions and 8 genes.
The model file names no subsystems; reactions are grouped by the subsystem or pathway that their identifiers have in BiGG, VMH, KEGG or MetaCyc, so a group may be only a fragment of its pathway.

- L-Arabinose + H+ + NADPH ⇌ NADP+ + L Arabinitol in the cytosol. Arabinose reductase (EC 1.1.1.2, 1.1.1.21), encoded by WP_029276449.1.
- H2O + Cellobiose → 2 D-Glucose in the extracellular space. Beta glucosidase  cellobiose (EC 3.2.1.21, 3.2.1.74), encoded by WP_007725843.1.
- H2O + Alpha Methyl D glucoside → D-Glucose + Methanol in the extracellular space. Beta glucosidase  methyl alpha D glucoside (EC 3.2.1.21), encoded by WP_007725843.1.
- H2O + Beta Methylglucoside → D-Glucose + Methanol in the extracellular space. Beta glucosidase (EC 3.2.1.21), encoded by WP_007725843.1.
- 2 Glyoxylate + H+ → CO2 + 2 Hydroxy 3 oxopropanoate in the cytosol. Glyoxalate carboligase (EC 4.1.1.47), encoded by WP_007722547.1.
- (R)-Glycerate + NAD+ ⇌ H+ + NADH + 2 Hydroxy 3 oxopropanoate in the cytosol. 2 hydroxy 3 oxopropionate reductase  NAD (EC 1.1.1, 1.1.1.60), encoded by WP_029277760.1.
- ATP + D Gluconate → 6-Phospho-D-gluconate + ADP + H+ in the cytosol. Gluconokinase (EC 2.7.1.12), encoded by WP_029277238.1.
- 2 H2O + Dextrin → 2 D-Glucose in the cytosol. Maltodextrin glucosidase  dextrin, encoded by WP_007725604.1.
- Beta D glucose 6 phosphate ⇌ Beta D Glucose 1 phosphate in the cytosol. B phosphoglucomutase (EC 5.4.2.6), encoded by WP_007725607.1.
- H2O + Salicin 6-phosphate → D-Glucose 6-phosphate + 2 Hydroxymethyl phenol in the cytosol. Salicin 6 phosphate glucohydrolase (EC 3.2.1.86), encoded by WP_029278027.1.

Subsystem: Carbohydrates and related molecules